# Carbon fixation in photosynthetic organisms - Argentina anserina (silverweed cinquefoil)
KEGG pathway aans00710
Organism: Argentina anserina (silverweed cinquefoil) (Eukaryotes > Plants > Eudicots > Rose family)
The steps and any description are KEGG's general ones. This genome's genes are matched to them by orthology.
Only part of this genome's gene assignments is listed here.
Class: Metabolism > Energy metabolism

## C4-dicarboxylic acid cycle, NAD - malic enzyme type (module M00171, complete in this genome)
1) Phosphoenolpyruvate => Oxaloacetate. Reaction R00345.
2) Oxaloacetate <=> L-Aspartate. L-Aspartate + 2-Oxoglutarate <=> Oxaloacetate + L-Glutamate (R00355, EC 2.6.1.1). Catalysed by aspartate aminotransferase, cytoplasmic: 126782169, 126805515; aspartate aminotransferase, mitochondrial: 126797889.
3) L-Aspartate <=> Oxaloacetate. Reaction R00355 (126782169, 126805515, 126797889), as in step 2 of module M00171.
4) Oxaloacetate => (S)-Malate. (S)-Malate + NAD+ <=> Oxaloacetate + NADH + H+ (R00342, EC 1.1.1.37). Catalysed by malate dehydrogenase: 126782777, 126788183, 126794204.
5) (S)-Malate => Pyruvate. Reaction R00214.
6) Pyruvate <=> L-Alanine. L-Alanine + 2-Oxoglutarate <=> Pyruvate + L-Glutamate (R00258, EC 2.6.1.2). Catalysed by alanine transaminase: 126800520; glutamate--glyoxylate aminotransferase: 126792906.
7) L-Alanine <=> Pyruvate. Reaction R00258 (126800520, 126792906), as in step 6 of module M00171.
8) Pyruvate => Phosphoenolpyruvate. ATP + Pyruvate + Orthophosphate <=> AMP + Phosphoenolpyruvate + Diphosphate (R00206, EC 2.7.9.1). Catalysed by pyruvate, orthophosphate dikinase: 126791455.

## C4-dicarboxylic acid cycle, NADP - malic enzyme type (module M00172, complete in this genome)
1) Phosphoenolpyruvate => Oxaloacetate. Reaction R00345.
2) Oxaloacetate => (S)-Malate. (S)-Malate + NADP+ <=> Oxaloacetate + NADPH + H+ (R00343, EC 1.1.1.82). Catalysed by malate dehydrogenase (NADP+): 126803292.
3) (S)-Malate <=> Pyruvate + CO2. (S)-Malate + NADP+ <=> Pyruvate + CO2 + NADPH + H+ (R00216, EC 1.1.1.40). Catalysed by malate dehydrogenase (oxaloacetate-decarboxylating)(NADP+): 126784928.
4) Pyruvate => Phosphoenolpyruvate. Reaction R00206 (126791455), as in step 8 of module M00171.

## Reductive pentose phosphate cycle (Calvin cycle) (module M00165, partly present)
1) CO2 + D-Ribulose 1,5-bisphosphate => 3-Phospho-D-glycerate. D-Ribulose 1,5-bisphosphate + CO2 + H2O <=> 2 3-Phospho-D-glycerate (R00024, EC 4.1.1.39). Catalysed by ribulose-bisphosphate carboxylase small chain: 126791046.
2) 3-Phospho-D-glycerate => 3-Phospho-D-glyceroyl phosphate. ATP + 3-Phospho-D-glycerate <=> ADP + 3-Phospho-D-glyceroyl phosphate (R01512, EC 2.7.2.3). Catalysed by phosphoglycerate kinase: 126789367.
3) 3-Phospho-D-glyceroyl phosphate => D-Glyceraldehyde 3-phosphate. D-Glyceraldehyde 3-phosphate + Orthophosphate + NAD+ <=> 3-Phospho-D-glyceroyl phosphate + NADH + H+ (R01061, EC 1.2.1.12). Catalysed by glyceraldehyde 3-phosphate dehydrogenase (phosphorylating): 126789186, 126789892, 126795352, 126797463. Alternatively: D-Glyceraldehyde 3-phosphate + Orthophosphate + NADP+ <=> 3-Phospho-D-glyceroyl phosphate + NADPH + H+ (R01063, EC 1.2.1.13). Catalysed by glyceraldehyde-3-phosphate dehydrogenase (NADP+) (phosphorylating): 126793883.
4) D-Glyceraldehyde 3-phosphate <=> Glycerone phosphate (R01015, EC 5.3.1.1). Catalysed by triosephosphate isomerase (TIM): 126782023.
5) D-Glyceraldehyde 3-phosphate + Glycerone phosphate => D-Fructose 1,6-bisphosphate. D-Fructose 1,6-bisphosphate <=> Glycerone phosphate + D-Glyceraldehyde 3-phosphate (R01068, EC 4.1.2.13). Catalysed by fructose-bisphosphate aldolase, class I: 126788916, 126792580, 126797751, 126797752, 126805522.
6) D-Fructose 1,6-bisphosphate => D-Fructose 6-phosphate. D-Fructose 1,6-bisphosphate + H2O <=> D-Fructose 6-phosphate + Orthophosphate (R00762, EC 3.1.3.11). Catalysed by fructose-1,6-bisphosphatase I: 126798010.
7) D-Fructose 6-phosphate + D-Glyceraldehyde 3-phosphate <=> D-Erythrose 4-phosphate + D-Xylulose 5-phosphate (R01067, EC 2.2.1.1). Catalysed by transketolase: 126804105.
8) D-Erythrose 4-phosphate + Glycerone phosphate => Sedoheptulose 1,7-bisphosphate. Sedoheptulose 1,7-bisphosphate <=> Glycerone phosphate + D-Erythrose 4-phosphate (R01829, EC 4.1.2.13). Catalysed by fructose-bisphosphate aldolase, class I: 126788916, 126792580, 126797751, 126797752, 126805522.
9) From the product of step 7: D-Erythrose 4-phosphate + D-Fructose 6-phosphate => Sedoheptulose 7-phosphate + D-Glyceraldehyde 3-phosphate. Reaction R08575.
10) From the product of step 8: Sedoheptulose 1,7-bisphosphate => Sedoheptulose 7-phosphate. Reaction R01845.
11) Sedoheptulose 7-phosphate + D-Glyceraldehyde 3-phosphate <=> D-Ribose 5-phosphate + D-Xylulose 5-phosphate (R01641, EC 2.2.1.1). Catalysed by transketolase: 126804105.
12) D-Ribose 5-phosphate => D-Ribulose 5-phosphate. Reaction R01056.
13) From the product of step 11: D-Xylulose 5-phosphate => D-Ribulose 5-phosphate. Reaction R01529.
14) D-Ribulose 5-phosphate => D-Ribulose 1,5-bisphosphate. ATP + D-Ribulose 5-phosphate <=> ADP + D-Ribulose 1,5-bisphosphate (R01523, EC 2.7.1.19). Catalysed by phosphoribulokinase: 126794690.

## Further reactions
Oxaloacetate => Phosphoenolpyruvate. ATP + Oxaloacetate <=> ADP + Phosphoenolpyruvate + CO2 (R00341, EC 4.1.1.49). Catalysed by phosphoenolpyruvate carboxykinase (ATP): 126799796.

## Modules complete in this genome
C4-dicarboxylic acid cycle, NAD - malic enzyme type (M00171)
C4-dicarboxylic acid cycle, NADP - malic enzyme type (M00172)
CAM (Crassulacean acid metabolism), light (M00169)
